Triacylglycerol biosynthesis in Alteromonas portus

Class: Glycerolipid metabolism. Proteins placed by automatic annotation (unreviewed entries).

Member: diacylglycerol O-acyltransferase (EC 2.3.1.20). Genes: E5672_15165 (A0A4U0ZCZ8)
  an acyl-CoA + a 1,2-diacyl-sn-glycerol = a triacyl-sn-glycerol + CoA [RHEA:10868]
